Organism: Gracilinema caldarium DSM 7334, genome GCF_000219725.1 (Spirochaetota); 4 of 8 orthologous groups of one pathway present.

- PdxB, 4-phosphoerythronate dehydrogenase (COG1052; EC 1.1.1.290): SPICA_RS04890 (WP_013968425.1, 356 aa)
  4-phospho-D-erythronate + NAD(+) = (R)-3-hydroxy-2-oxo-4-phosphooxybutanoate + NADH + H(+)
- dxs, Deoxyxylulose-5-phosphate synthase (COG1154; EC 2.2.1.7): SPICA_RS06110 (WP_013968656.1, 642 aa)
  D-glyceraldehyde 3-phosphate + pyruvate + H(+) = 1-deoxy-D-xylulose 5-phosphate + CO2
- SNZ1, Pyridoxal 5'-phosphate synthase subunit PdxS (COG0214; EC 4.3.3.6): SPICA_RS04720 (WP_013968392.1, 292 aa)
  aldehydo-D-ribose 5-phosphate + D-glyceraldehyde 3-phosphate + L-glutamine = pyridoxal 5'-phosphate + L-glutamate + phosphate + 3 H2O + H(+)
- SNZ2, Pyridoxal 5'-phosphate synthase subunit PdxT (glutamine amidotransferase) (COG0311; EC 4.3.3.6): SPICA_RS04725 (WP_013968393.1, 195 aa)
  aldehydo-D-ribose 5-phosphate + D-glyceraldehyde 3-phosphate + L-glutamine = pyridoxal 5'-phosphate + L-glutamate + phosphate + 3 H2O + H(+)
Not found in this genome: pdxA (COG1995), pdxJ (COG0854), pdxK (COG2240), pdxH (COG0259)

Pathway or system: Pyridoxal phosphate biosynthesis.
